# Polyamine metabolism > polyamine degradation > FAD-dependent polyamine oxidase activities > peroxisomal polyamine oxidase (PAO2/3/4)

Organism: Marchantia polymorpha
Source: MapMan bin assignment (MapMan store resource 538)

Genes assigned to this bin (1):
- mapoly0001s0321

Identifier: 8.5.2.2
Parent bin: Polyamine metabolism > polyamine degradation > FAD-dependent polyamine oxidase activities
